EIF5A hypusination in Leishmania infantum

Class: Protein modification. Proteins placed by automatic annotation (unreviewed entries).

Member: deoxyhypusine monooxygenase (EC 1.14.99.29). Genes: LINJ_26_1920 (A4I2C0)
  [eIF5A protein]-deoxyhypusine + AH2 + O2 = [eIF5A protein]-hypusine + A + H2O [RHEA:14101]
